Protein glycosylation in Metarhizium acridum CQMa 102

Class: Protein modification. Proteins placed by automatic annotation (unreviewed entries).

Member: UDP-N-acetylglucosamine--dolichyl-phosphate N-acetylglucosaminephosphotransferase (EC 2.7.8.15). Genes: MAC_09409 (E9EHR1)
  a di-trans,poly-cis-dolichyl phosphate + UDP-N-acetyl-alpha-D-glucosamine = an N-acetyl-alpha-D-glucosaminyl-diphospho-di-trans,poly-cis-dolichol + UMP [RHEA:13289]
Member: dolichyldiphosphatase (EC 3.6.1.43). Genes: MAC_00517 (E9DSB9)
  a di-trans,poly-cis-dolichyl diphosphate + H2O = a di-trans,poly-cis-dolichyl phosphate + phosphate + H(+) [RHEA:14385]
Member: dolichyl-phosphate beta-D-mannosyltransferase (EC 2.4.1.83). Genes: MAC_02268 (E9DXC0)
  a di-trans,poly-cis-dolichyl phosphate + GDP-alpha-D-mannose = a di-trans,poly-cis-dolichyl beta-D-mannosyl phosphate + GDP [RHEA:21184]
Member: dolichyl-diphosphooligosaccharide--protein glycotransferase (EC 2.4.99.18). Genes: MAC_03175 (E9DZX7)
  a di-trans,poly-cis-dolichyl diphosphooligosaccharide + L-asparaginyl-[protein] = N(4)-(oligosaccharide-(1->4)-N-acetyl-beta-D-glucosaminyl-(1->4)-N-acetyl-beta-D-glucosaminyl)-L-asparaginyl-[protein] + a di-trans,poly-cis-dolichyl diphosphate + H(+) [RHEA:22980]
Member: GDP-Man:Man1GlcNAc2-PP-dolichol alpha-1,3-mannosyltransferase (EC 2.4.1.132); GDP-Man:Man2GlcNAc2-PP-dolichol alpha-1,6-mannosyltransferase (EC 2.4.1.257). Genes: MAC_05793 (E9E7E5)
  a beta-D-Man-(1->4)-beta-D-GlcNAc-(1->4)-alpha-D-GlcNAc-diphospho-di-trans,poly-cis-dolichol + GDP-alpha-D-mannose = an alpha-D-Man-(1->3)-beta-D-Man-(1->4)-beta-D-GlcNAc-(1->4)-alpha-D-GlcNAc-diphospho-di-trans,poly-cis-dolichol + GDP + H(+) [RHEA:29515]
  an alpha-D-Man-(1->3)-beta-D-Man-(1->4)-beta-D-GlcNAc-(1->4)-alpha-D-GlcNAc-diphospho-di-trans,poly-cis-dolichol + GDP-alpha-D-mannose = an alpha-D-Man-(1->3)-[alpha-D-Man-(1->6)]-beta-D-Man-(1->4)-beta-D-GlcNAc-(1->4)-alpha-D-GlcNAc-diphospho-di-trans,poly-cis-dolichol + GDP + H(+) [RHEA:29519]
Member: GDP-Man:Man3GlcNAc2-PP-dolichol alpha-1,2-mannosyltransferase (EC 2.4.1.131). Genes: MAC_03551 (E9E103)
  an alpha-D-Man-(1->3)-[alpha-D-Man-(1->6)]-beta-D-Man-(1->4)-beta-D-GlcNAc-(1->4)-alpha-D-GlcNAc-diphospho-di-trans,poly-cis-dolichol + 2 GDP-alpha-D-mannose = an alpha-D-Man-(1->2)-alpha-D-Man-(1->2)-alpha-D-Man-(1->3)-[alpha-D-Man-(1->6)]-beta-D-Man-(1->4)-beta-D-GlcNAc-(1->4)-alpha-D-GlcNAc-diphospho-di-trans,poly-cis-dolichol + 2 GDP + 2 H(+) [RHEA:29523]
Member: dolichyl-P-Man:Man5GlcNAc2-PP-dolichol alpha-1,3-mannosyltransferase (EC 2.4.1.258). Genes: MAC_01438 (E9DV48)
  an alpha-D-Man-(1->2)-alpha-D-Man-(1->2)-alpha-D-Man-(1->3)-[alpha-D-Man-(1->6)]-beta-D-Man-(1->4)-beta-D-GlcNAc-(1->4)-alpha-D-GlcNAc-diphospho-di-trans,poly-cis-dolichol + a di-trans,poly-cis-dolichyl beta-D-mannosyl phosphate = an alpha-D-Man-(1->2)-alpha-D-Man-(1->2)-alpha-D-Man-(1->3)-[alpha-D-Man-(1->3)-alpha-D-Man-(1->6)]-beta-D-Man-(1->4)-beta-D-GlcNAc-(1->4)-alpha-D-GlcNAc-diphospho-di-trans,poly-cis-dolichol + a di-trans,poly-cis-dolichyl phosphate + H(+) [RHEA:29527]
Member: dolichyl-P-Man:Man7GlcNAc2-PP-dolichol alpha-1,6-mannosyltransferase (EC 2.4.1.260). Genes: MAC_00572 (E9DSH4)
  an alpha-D-Man-(1->2)-alpha-D-Man-(1->2)-alpha-D-Man-(1->3)-[alpha-D-Man-(1->2)-alpha-D-Man-(1->3)-alpha-D-Man-(1->6)]-beta-D-Man-(1->4)-beta-D-GlcNAc-(1->4)-alpha-D-GlcNAc-diphospho-di-trans,poly-cis-dolichol + a di-trans,poly-cis-dolichyl beta-D-mannosyl phosphate = an alpha-D-Man-(1->2)-alpha-D-Man-(1->2)-alpha-D-Man-(1->3)-[alpha-D-Man-(1->2)-alpha-D-Man-(1->3)-[alpha-D-Man-(1->6)]-alpha-D-Man-(1->6)]-beta-D-Man-(1->4)-beta-D-GlcNAc-(1->4)-alpha-D-GlcNAc-diphospho-di-trans,poly-cis-dolichol + a di-trans,poly-cis-dolichyl phosphate + H(+) [RHEA:29535]
Member: dolichyl-P-Glc:Glc2Man9GlcNAc2-PP-dolichol alpha-1,2-glucosyltransferase (EC 2.4.1.256). Genes: MAC_03989 (E9E291)
  an alpha-D-Glc-(1->3)-alpha-D-Glc-(1->3)-alpha-D-Man-(1->2)-alpha-D-Man-(1->2)-alpha-D-Man-(1->3)-[alpha-D-Man-(1->2)-alpha-D-Man-(1->3)-[alpha-D-Man-(1->2)-alpha-D-Man-(1->6)]-alpha-D-Man-(1->6)]-beta-D-Man-(1->4)-beta-D-GlcNAc-(1->4)-alpha-D-GlcNAc-diphospho-di-trans,poly-cis-dolichol + a di-trans,poly-cis-dolichyl beta-D-glucosyl phosphate = a alpha-D-Glc-(1->2)-alpha-D-Glc-(1->3)-alpha-D-Glc-(1->3)-alpha-D-Man-(1->2)-alpha-D-Man-(1->2)-alpha-D-Man-(1->3)-[alpha-D-Man-(1->2)-alpha-D-Man-(1->3)-[alpha-D-Man-(1->2)-alpha-D-Man-(1->6)]-alpha-D-Man-(1->6)]-beta-D-Man-(1->4)-beta-D-GlcNAc-(1->4)-alpha-D-GlcNAc-diphospho-di-trans,poly-cis-dolichol + a di-trans,poly-cis-dolichyl phosphate + H(+) [RHEA:29543]
Member: dolichyl-P-Glc:Glc1Man9GlcNAc2-PP-dolichol alpha-1,3-glucosyltransferase (EC 2.4.1.265). Genes: MAC_04090 (E9E2J2)
  an alpha-D-Glc-(1->3)-alpha-D-Man-(1->2)-alpha-D-Man-(1->2)-alpha-D-Man-(1->3)-[alpha-D-Man-(1->2)-alpha-D-Man-(1->3)-[alpha-D-Man-(1->2)-alpha-D-Man-(1->6)]-alpha-D-Man-(1->6)]-beta-D-Man-(1->4)-beta-D-GlcNAc-(1->4)-alpha-D-GlcNAc-diphospho-di-trans,poly-cis-dolichol + a di-trans,poly-cis-dolichyl beta-D-glucosyl phosphate = an alpha-D-Glc-(1->3)-alpha-D-Glc-(1->3)-alpha-D-Man-(1->2)-alpha-D-Man-(1->2)-alpha-D-Man-(1->3)-[alpha-D-Man-(1->2)-alpha-D-Man-(1->3)-[alpha-D-Man-(1->2)-alpha-D-Man-(1->6)]-alpha-D-Man-(1->6)]-beta-D-Man-(1->4)-beta-D-GlcNAc-(1->4)-alpha-D-GlcNAc-diphospho-di-trans,poly-cis-dolichol + a di-trans,poly-cis-dolichyl phosphate + H(+) [RHEA:31307]
Member: ditrans,polycis-polyprenyl diphosphate synthase [(2E,6E)-farnesyl diphosphate specific] (EC 2.5.1.87). Genes: MAC_00557 (E9DSF9), MAC_09718 (E9EIM0)
  n isopentenyl diphosphate + (2E,6E)-farnesyl diphosphate = a di-trans,poly-cis-polyprenyl diphosphate + n diphosphate [RHEA:53008]
Member: dolichyl-phosphate-mannose--protein mannosyltransferase (EC 2.4.1.109). Genes: MAC_03068 (E9DZM0), MAC_08610 (E9EFG2), MAC_09434 (E9EHT6)
  a di-trans,poly-cis-dolichyl beta-D-mannosyl phosphate + L-threonyl-[protein] = 3-O-(alpha-D-mannosyl)-L-threonyl-[protein] + a di-trans,poly-cis-dolichyl phosphate + H(+) [RHEA:53396]
  a di-trans,poly-cis-dolichyl beta-D-mannosyl phosphate + L-seryl-[protein] = 3-O-(alpha-D-mannosyl)-L-seryl-[protein] + a di-trans,poly-cis-dolichyl phosphate + H(+) [RHEA:17377]
Member: mannosyl-oligosaccharide 1,2-alpha-mannosidase (EC 3.2.1.113). Genes: MAC_03409 (E9E0L1), MAC_09392 (E9EHP4)
  N(4)-(alpha-D-Man-(1->2)-alpha-D-Man-(1->2)-alpha-D-Man-(1->3)-[alpha-D-Man-(1->2)-alpha-D-Man-(1->3)-[alpha-D-Man-(1->2)-alpha-D-Man-(1->6)]-alpha-D-Man-(1->6)]-beta-D-Man-(1->4)-beta-D-GlcNAc-(1->4)-beta-D-GlcNAc)-L-asparaginyl-[protein] (N-glucan mannose isomer 9A1,2,3B1,2,3) + 4 H2O = N(4)-(alpha-D-Man-(1->3)-[alpha-D-Man-(1->3)-[alpha-D-Man-(1->6)]-alpha-D-Man-(1->6)]-beta-D-Man-(1->4)-beta-D-GlcNAc-(1->4)-beta-D-GlcNAc)-L-asparaginyl-[protein] (N-glucan mannose isomer 5A1,2) + 4 beta-D-mannose [RHEA:56008]
  N(4)-(alpha-D-Man-(1->2)-alpha-D-Man-(1->2)-alpha-D-Man-(1->3)-[alpha-D-Man-(1->3)-[alpha-D-Man-(1->2)-alpha-D-Man-(1->6)]-alpha-D-Man-(1->6)]-beta-D-Man-(1->4)-beta-D-GlcNAc-(1->4)-beta-D-GlcNAc)-L-asparaginyl-[protein] (N-glucan mannose isomer 8A1,2,3B1,3) + 3 H2O = N(4)-(alpha-D-Man-(1->3)-[alpha-D-Man-(1->3)-[alpha-D-Man-(1->6)]-alpha-D-Man-(1->6)]-beta-D-Man-(1->4)-beta-D-GlcNAc-(1->4)-beta-D-GlcNAc)-L-asparaginyl-[protein] (N-glucan mannose isomer 5A1,2) + 3 beta-D-mannose [RHEA:56028]
Member: mannosyl-oligosaccharide 1,2-alpha-mannosidase (EC 3.2.1.113). Genes: MAC_03073 (E9DZM5)
  N(4)-(alpha-D-Man-(1->2)-alpha-D-Man-(1->2)-alpha-D-Man-(1->3)-[alpha-D-Man-(1->3)-[alpha-D-Man-(1->2)-alpha-D-Man-(1->6)]-alpha-D-Man-(1->6)]-beta-D-Man-(1->4)-beta-D-GlcNAc-(1->4)-beta-D-GlcNAc)-L-asparaginyl-[protein] (N-glucan mannose isomer 8A1,2,3B1,3) + 3 H2O = N(4)-(alpha-D-Man-(1->3)-[alpha-D-Man-(1->3)-[alpha-D-Man-(1->6)]-alpha-D-Man-(1->6)]-beta-D-Man-(1->4)-beta-D-GlcNAc-(1->4)-beta-D-GlcNAc)-L-asparaginyl-[protein] (N-glucan mannose isomer 5A1,2) + 3 beta-D-mannose [RHEA:56028]
  N(4)-(alpha-D-Man-(1->2)-alpha-D-Man-(1->2)-alpha-D-Man-(1->3)-[alpha-D-Man-(1->2)-alpha-D-Man-(1->3)-[alpha-D-Man-(1->2)-alpha-D-Man-(1->6)]-alpha-D-Man-(1->6)]-beta-D-Man-(1->4)-beta-D-GlcNAc-(1->4)-beta-D-GlcNAc)-L-asparaginyl-[protein] (N-glucan mannose isomer 9A1,2,3B1,2,3) + 4 H2O = N(4)-(alpha-D-Man-(1->3)-[alpha-D-Man-(1->3)-[alpha-D-Man-(1->6)]-alpha-D-Man-(1->6)]-beta-D-Man-(1->4)-beta-D-GlcNAc-(1->4)-beta-D-GlcNAc)-L-asparaginyl-[protein] (N-glucan mannose isomer 5A1,2) + 4 beta-D-mannose [RHEA:56008]
Member: polyprenal reductase (EC 1.3.1.94). Genes: MAC_08655 (E9EFK7)
  a di-trans,poly-cis-dolichal + NADP(+) = a di-trans,poly-cis-polyprenal + NADPH + H(+) [RHEA:80727]
Other members. Genes: MAC_00369 (E9DRK0), MAC_01164 (E9DU66), MAC_01250 (E9DUF2), MAC_01676 (E9DVM8), MAC_01742 (E9DVU4), MAC_02504 (E9DY06), MAC_02974 (E9DZC6), MAC_04382 (E9E3D4), MAC_04639 (E9E441), MAC_04782 (E9E4I4), MAC_06168 (E9E8H0), MAC_07352 (E9EBV4), MAC_07498 (E9ECA0), MAC_08787 (E9EFY9), MAC_09329 (E9EHI1)
